Propanoate metabolism - Francisella hispaniensis 3523
KEGG pathway fcn00640
Organism: Francisella hispaniensis 3523 (Prokaryotes > Bacteria > other Gammaproteobacteria > Francisella)
Derived from the reference map by orthology, which does not show that the pathway is active here.
Class: Metabolism > Carbohydrate metabolism

Reactions
  (Z)-But-2-ene-1,2,3-tricarboxylate <=> (2S,3R)-3-Hydroxybutane-1,2,3-tricarboxylate. (2S,3R)-3-Hydroxybutane-1,2,3-tricarboxylate <=> (Z)-But-2-ene-1,2,3-tricarboxylate + H2O (R04425, EC 4.2.1.99). Catalysed by aconitate hydratase A / 2-methylisocitrate dehydratase: FN3523_1684.
  Propanoyl-CoA <=> Propionyladenylate. Propionyladenylate + CoA <=> AMP + Propanoyl-CoA (R00926, EC 6.2.1.1). Catalysed by acetyl-CoA synthetase: FN3523_0735.
  Propionyladenylate <=> Propanoate. ATP + Propanoate <=> Diphosphate + Propionyladenylate (R01354, EC 6.2.1.1). Catalysed by acetyl-CoA synthetase: FN3523_0735.
  Propanoyl phosphate <=> Propanoyl-CoA. Propanoyl-CoA + Orthophosphate <=> Propanoyl phosphate + CoA (R00921, EC 2.3.1.8). Catalysed by phosphate acetyltransferase: FN3523_0111.
  Enzyme N6-(dihydrolipoyl)lysine => Enzyme N6-(lipoyl)lysine. Enzyme N6-(dihydrolipoyl)lysine + NAD+ <=> Enzyme N6-(lipoyl)lysine + NADH + H+ (R07618, EC 1.8.1.4). Catalysed by dihydrolipoyl dehydrogenase: FN3523_1553.
  Propanoate <=> Propanoyl phosphate. ATP + Propanoate <=> ADP + Propanoyl phosphate (R01353, EC 2.7.2.1). Catalysed by acetate kinase: FN3523_0110.
  Acetyl-CoA => Malonyl-CoA. ATP + Acetyl-CoA + HCO3- <=> ADP + Orthophosphate + Malonyl-CoA (R00742, EC 6.4.1.2). Catalysed by acetyl-CoA carboxylase, biotin carboxylase subunit: FN3523_0506; acetyl-CoA carboxylase carboxyl transferase subunit alpha: FN3523_1571; acetyl-CoA carboxylase carboxyl transferase subunit beta: FN3523_0257; acetyl-CoA carboxylase biotin carboxyl carrier protein: FN3523_0505.
  Succinate <=> Succinyl-CoA. ATP + Succinate + CoA <=> ADP + Orthophosphate + Succinyl-CoA (R00405, EC 6.2.1.5). Catalysed by succinyl-CoA synthetase alpha subunit: FN3523_0534; succinyl-CoA synthetase beta subunit: FN3523_0535.

Compounds on the reference map, across all species
Acetyl-CoA; Succinate; Thiamin diphosphate; Malonyl-CoA; Succinyl-CoA; beta-Alanine; Propanoyl-CoA; 2-Oxobutanoate; Glycerone phosphate; Propanoate; (S)-Lactate; 3-Oxopropanoate; (S)-Lactaldehyde; Propanal; Acrylic acid; Methylglyoxal; Propane-1,2-diol; (S)-Methylmalonyl-CoA; Propynoate; Lactoyl-CoA; Propenoyl-CoA; 3-Hydroxypropanoate; (R)-Methylmalonyl-CoA; Methylmalonate; 2-Methylcitrate; beta-Alanyl-CoA; Propanoyl phosphate; (Z)-But-2-ene-1,2,3-tricarboxylate; (2S,3R)-3-Hydroxybutane-1,2,3-tricarboxylate; Hydroxyacetone; 3-Hydroxypropionyl-CoA; Propane-1-ol; Propionyladenylate; 2-Hydroxybutanoic acid; 3-Oxopropionyl-CoA; (S)-Methylmalonate semialdehyde; Enzyme N6-(lipoyl)lysine; Enzyme N6-(dihydrolipoyl)lysine; 2-(alpha-Hydroxypropyl)thiamine diphosphate; Enzyme N6-(S-propyldihydrolipoyl)lysine; 2-Methyl-trans-aconitate

Related pathways
  Glycolysis / Gluconeogenesis; Citrate cycle (TCA cycle); Glycine, serine and threonine metabolism; Cysteine and methionine metabolism; Valine, leucine and isoleucine degradation; beta-Alanine metabolism; Pyruvate metabolism; C5-Branched dibasic acid metabolism; Pantothenate and CoA biosynthesis
